Lanosterol biosynthesis in Westerdykella ornata

Class: Terpene metabolism. Proteins placed by automatic annotation (unreviewed entries).

Sub-pathway: lanosterol from farnesyl diphosphate
Step 1 of 3: squalene synthase (EC 2.5.1.21). Genes: EI97DRAFT_371152 (A0A6A6JTE6)
  2 (2E,6E)-farnesyl diphosphate + NADH + H(+) = squalene + 2 diphosphate + NAD(+) [RHEA:32299]
  2 (2E,6E)-farnesyl diphosphate + NADPH + H(+) = squalene + 2 diphosphate + NADP(+) [RHEA:32295]
Step 2 of 3: squalene monooxygenase (EC 1.14.14.17). Genes: EI97DRAFT_441013 (A0A6A6JRW6)
  squalene + reduced [NADPH--hemoprotein reductase] + O2 = (S)-2,3-epoxysqualene + oxidized [NADPH--hemoprotein reductase] + H2O + H(+) [RHEA:25282]
